UDP-N-acetyl-alpha-D-glucosamine biosynthesis in Aliterella atlantica CENA595

Class: Nucleotide-sugar biosynthesis. Proteins placed by automatic annotation (unreviewed entries).

Sub-pathway: UDP-N-acetyl-alpha-D-glucosamine from N-acetyl-alpha-D-glucosamine 1-phosphate
Step 1 of 1: UDP-N-acetylglucosamine diphosphorylase (EC 2.7.7.23); glucosamine-1-phosphate N-acetyltransferase (EC 2.3.1.157). Genes: glmU (UH38_05560, A0A0D8ZV21)
  N-acetyl-alpha-D-glucosamine 1-phosphate + UTP + H(+) = UDP-N-acetyl-alpha-D-glucosamine + diphosphate [RHEA:13509]
  alpha-D-glucosamine 1-phosphate + acetyl-CoA = N-acetyl-alpha-D-glucosamine 1-phosphate + CoA + H(+) [RHEA:13725]
